# Cell wall organisation > hemicellulose > xylan

Organism: Phyllostachys edulis
Source: MapMan bin assignment (PLAZA 5.0)

Cell wall organisation > hemicellulose > xylan > biosynthesis (61):
PH02Gene00010, PH02Gene00093, PH02Gene00471, PH02Gene01089, PH02Gene01387, PH02Gene02082, PH02Gene02984, PH02Gene04283, PH02Gene04386, PH02Gene04874, PH02Gene05207, PH02Gene05479, PH02Gene05811, PH02Gene06234, PH02Gene07281, PH02Gene07282, PH02Gene07283, PH02Gene07329, PH02Gene07859, PH02Gene08956, PH02Gene08988, PH02Gene09758, PH02Gene10406, PH02Gene10692, PH02Gene12062,
PH02Gene12063, PH02Gene14756, PH02Gene15535, PH02Gene15591, PH02Gene15697, PH02Gene16643, PH02Gene17423, PH02Gene20778, PH02Gene22390, PH02Gene22886, PH02Gene23150, PH02Gene23152, PH02Gene26186, PH02Gene29134, PH02Gene34421, PH02Gene37058, PH02Gene37303, PH02Gene38222, PH02Gene38441, PH02Gene38442, PH02Gene39249, PH02Gene39763, PH02Gene40286, PH02Gene40623, PH02Gene41287,
PH02Gene41395, PH02Gene41397, PH02Gene41747, PH02Gene44132, PH02Gene44745, PH02Gene45587, PH02Gene45737, PH02Gene46326, PH02Gene47131, PH02Gene47133, PH02Gene50130

Cell wall organisation > hemicellulose > xylan > modification and degradation (43):
- PH02Gene46620
- PH02Gene17497
- PH02Gene37597
- PH02Gene40110
- PH02Gene04137
- PH02Gene43280
- PH02Gene38654
- PH02Gene22226
- PH02Gene36297
- PH02Gene42568
- PH02Gene17260
- PH02Gene45661
- PH02Gene17412
- PH02Gene27059
- PH02Gene36296
- PH02Gene25494
- PH02Gene29195
- PH02Gene18928
- PH02Gene18917
- PH02Gene50337
- PH02Gene23275
- PH02Gene34782
- PH02Gene35814
- PH02Gene23546
- PH02Gene17486
- PH02Gene16647
- PH02Gene44309
- PH02Gene47166
- PH02Gene28426
- PH02Gene19694
- PH02Gene03087
- PH02Gene24681
- PH02Gene21563
- PH02Gene07759
- PH02Gene34781
- PH02Gene23543
- PH02Gene00062
- PH02Gene25859
- PH02Gene36298
- PH02Gene22227
- PH02Gene19231
- PH02Gene00064
- PH02Gene30719

Identifier: 21.2.2
Parent bin: Cell wall organisation > hemicellulose
Child terms with annotated genes: Cell wall organisation > hemicellulose > xylan > biosynthesis (61); Cell wall organisation > hemicellulose > xylan > modification and degradation (43)
